Pathway: Viral life cycle - HIV-1 - Dietzia kunjamensis
KEGG pathway dkn03250
Organism: Dietzia kunjamensis (Prokaryotes > Bacteria > Actinomycetota > Dietzia)
The steps and any description are KEGG's general ones. This genome's genes are matched to them by orthology.
Class: Genetic Information Processing > Information processing in viruses

[Genes]
NHB83_00130: peptidylprolyl isomerase [K03767; EC 5.2.1.8]
